Myo-inositol biosynthesis in Phialophora macrospora

Class: Polyol metabolism. Proteins placed by automatic annotation (unreviewed entries).

Sub-pathway: myo-inositol from D-glucose 6-phosphate
Step 1 of 2: inositol-3-phosphate synthase (EC 5.5.1.4). Genes: PV04_00635 (A0A0D2D4G6)
  D-glucose 6-phosphate = 1D-myo-inositol 3-phosphate [RHEA:10716]
Step 2 of 2: inositol-phosphate phosphatase (EC 3.1.3.25). Genes: PV04_01839 (A0A0D2D828), PV04_06091 (A0A0D2DXF8)
  a myo-inositol phosphate + H2O = myo-inositol + phosphate [RHEA:24056]
